L-proline degradation into L-glutamate in Microvirga mediterraneensis

Class: Amino-acid degradation. Proteins placed by automatic annotation (unreviewed entries).

Sub-pathway: L-glutamate from L-proline
Step 2 of 2: L-glutamate gamma-semialdehyde dehydrogenase (EC 1.2.1.88); proline dehydrogenase (EC 1.5.5.2). Genes: putA (H0S73_02380, A0A838BHI1)
  L-glutamate 5-semialdehyde + NAD(+) + H2O = L-glutamate + NADH + 2 H(+) [RHEA:30235]
  L-proline + a quinone = (S)-1-pyrroline-5-carboxylate + a quinol + H(+) [RHEA:23784]
